Hexose metabolism in Acetobacter tropicalis

Class: Carbohydrate metabolism. Proteins placed by automatic annotation (unreviewed entries).

Member: aldose 1-epimerase (EC 5.1.3.3). Genes: AtDm6_0679 (A0A094YXQ2)
  alpha-D-glucose = beta-D-glucose [RHEA:10264]
